A KEGG organism pathway
Organism: Chromobacterium sp. ATCC 53434 (Prokaryotes > Bacteria > Betaproteobacteria > Chromobacterium)
Projected from a reference pathway through KEGG orthologs, so not all of it need apply to this organism.

[Genes]
* CXB49_20240: hypothetical protein [K24915]
* CXB49_15080: beta-N-acetylhexosaminidase [K12373; EC 3.2.1.52]

The pathway described above: Lysosome - Chromobacterium sp. ATCC 53434
KEGG pathway chro04142
Class: Cellular Processes > Transport and catabolism
